TRNA-queuosine biosynthesis in Aeromicrobium chenweiae

Class: tRNA modification. Proteins placed by automatic annotation (unreviewed entries).

Member: tRNA-guanosine(34) preQ1 transglycosylase (EC 2.4.2.29). Genes: tgt (C3E78_10745, A0A2S0WMR3)
  7-aminomethyl-7-carbaguanine + guanosine(34) in tRNA = 7-aminomethyl-7-carbaguanosine(34) in tRNA + guanine [RHEA:24104]
